Organism: Duganella dendranthematis AF9R3, genome GCF_012849375.1 (Betaproteobacteria); 12 of 21 orthologous groups of one pathway present.

- SUI1, Translation initiation factor 1 (eIF-1/SUI1) (COG0023): HH213_RS01080 (WP_169110223.1, 114 aa)
- TufA, Translation elongation factor EF-Tu, a GTPase (COG0050): HH213_RS12755 (WP_110846314.1, 396 aa)
- Pth, Peptidyl-tRNA hydrolase (COG0193; EC 3.1.1.29): HH213_RS13525 (WP_110846438.1, 193 aa)
  an N-acyl-L-alpha-aminoacyl-tRNA + H2O = an N-acyl-L-amino acid + a tRNA + H(+)
- PrfA, Protein chain release factor RF1 (COG0216): HH213_RS11805 (WP_110846144.1, 359 aa)
- Efp, Translation elongation factor P (EF-P)/translation initiation factor 5A (eIF-5A) (COG0231): HH213_RS00635 (WP_110848779.1, 191 aa)
- Tsf, Translation elongation factor EF-Ts (COG0264): HH213_RS27370 (WP_110849721.1, 305 aa)
- InfC, Translation initiation factor IF-3 (COG0290): HH213_RS27730 (WP_229263198.1, 156 aa)
- FusA, Translation elongation factor EF-G, a GTPase (COG0480): HH213_RS13130 (WP_110846375.1, 701 aa), HH213_RS25530 (WP_169114116.1, 703 aa)
- InfB, Translation initiation factor IF-2, a GTPase (COG0532): HH213_RS17700 (WP_169113079.1, 962 aa)
- PrfB, Protein chain release factor PrfB (COG1186): HH213_RS01185 (WP_169110252.1, 131 aa), HH213_RS24370 (WP_110847662.1, 367 aa)
- SelB, Selenocysteine-specific translation elongation factor SelB (COG3276): HH213_RS01745 (WP_169110369.1, 632 aa)
- PrfC, Peptide chain release factor RF-3 (COG4108): HH213_RS27640 (WP_110849675.1, 554 aa)
Not found in this genome: InfA (COG0361), SUI2 (COG1093), GCD2 (COG1184), eRF1 (COG1503), GCD7 (COG1601), TIF6 (COG1976), EFB1 (COG2092), TEF1 (COG5256), GCD11 (COG5257)

Pathway or system: Translation factors.
